Pathway: RNA polymerase - Streptomyces tendae
KEGG pathway stee03020
Organism: Streptomyces tendae (Prokaryotes > Bacteria > Actinomycetota > Streptomyces)
The steps and any description are KEGG's general ones. This genome's genes are matched to them by orthology.
Only part of this genome's gene assignments is listed here.
Class: Genetic Information Processing > Transcription

[Genes]
rpoB (F3L20_03230): DNA-directed RNA polymerase subunit beta [K03043; EC 2.7.7.6]
F3L20_10485: DNA-directed RNA polymerase subunit omega [K03060; EC 2.7.7.6]
